# Ubiquinone and other terpenoid-quinone biosynthesis - Kineococcus radiotolerans
KEGG pathway kra00130
Organism: Kineococcus radiotolerans (Prokaryotes > Bacteria > Actinomycetota > Kineococcus)
Derived from the reference map by orthology, which does not show that the pathway is active here.
Class: Metabolism > Metabolism of cofactors and vitamins

Menaquinone biosynthesis, chorismate (+ polyprenyl-PP) => menaquinol (module M00116, partly present)
1. Chorismate <=> Isochorismate (R01717, EC 5.4.4.2). Catalysed by isochorismate synthase: Krad_3982.
2. Isochorismate => 2-Succinyl-5-enolpyruvyl-6-hydroxy-3-cyclohexene-1-carboxylate. Isochorismate + 2-Oxoglutarate <=> 2-Succinyl-5-enolpyruvyl-6-hydroxy-3-cyclohexene-1-carboxylate + CO2 (R08165, EC 2.2.1.9). Catalysed by 2-succinyl-5-enolpyruvyl-6-hydroxy-3-cyclohexene-1-carboxylate synthase: Krad_0646.
3. 2-Succinyl-5-enolpyruvyl-6-hydroxy-3-cyclohexene-1-carboxylate => (1R,6R)-6-Hydroxy-2-succinylcyclohexa-2,4-diene-1-carboxylate. Reaction R08166. No gene is listed for this step.
4. (1R,6R)-6-Hydroxy-2-succinylcyclohexa-2,4-diene-1-carboxylate => 2-Succinylbenzoate. 2-Succinylbenzoate + H2O <=> (1R,6R)-6-Hydroxy-2-succinylcyclohexa-2,4-diene-1-carboxylate (R04031, EC 4.2.1.113). Catalysed by o-succinylbenzoate synthase: Krad_0643.
5. 2-Succinylbenzoate => 2-Succinylbenzoyl-CoA. ATP + 2-Succinylbenzoate + CoA <=> AMP + Diphosphate + 2-Succinylbenzoyl-CoA (R04030, EC 6.2.1.26). Catalysed by o-succinylbenzoate---CoA ligase: Krad_0637.
6. 2-Succinylbenzoyl-CoA <=> 1,4-Dihydroxy-2-naphthoyl-CoA. 2-Succinylbenzoyl-CoA <=> 1,4-Dihydroxy-2-naphthoyl-CoA + H2O (R07263, EC 4.1.3.36). Catalysed by naphthoate synthase: Krad_0641.
7. 1,4-Dihydroxy-2-naphthoyl-CoA => 1,4-Dihydroxy-2-naphthoate. Reaction R07262. No gene is listed for this step.
8. 1,4-Dihydroxy-2-naphthoate + all-trans-Polyprenyl diphosphate => Demethylmenaquinol. all-trans-Polyprenyl diphosphate + 1,4-Dihydroxy-2-naphthoate <=> Demethylmenaquinol + Diphosphate + CO2 (R10757, EC 2.5.1.74). Catalysed by 1,4-dihydroxy-2-naphthoate polyprenyltransferase: Krad_0635.
9. Demethylmenaquinol => Menaquinol. Demethylmenaquinol + S-Adenosyl-L-methionine <=> Menaquinol + S-Adenosyl-L-homocysteine (R09736, EC 2.1.1.163). Catalysed by demethylmenaquinone methyltransferase / 2-methoxy-6-polyprenyl-1,4-benzoquinol methylase: Krad_0647.

Further reactions
- 2-Methoxy-6-all-trans-polyprenyl-1,4-benzoquinol => 5-Methoxy-2-methyl-3-(all-trans-polyprenyl)benzene-1,4-diol. S-Adenosyl-L-methionine + 2-Methoxy-6-all-trans-polyprenyl-1,4-benzoquinol <=> S-Adenosyl-L-homocysteine + 5-Methoxy-2-methyl-3-(all-trans-polyprenyl)benzene-1,4-diol (R09737, EC 2.1.1.201). Catalysed by demethylmenaquinone methyltransferase / 2-methoxy-6-polyprenyl-1,4-benzoquinol methylase: Krad_0647.
- Phylloquinone => Phylloquinol. Phylloquinone + NADH + H+ <=> Phylloquinol + NAD+ (R03816, EC 1.6.5.2). Catalysed by NAD(P)H dehydrogenase (quinone): Krad_2859; NAD(P)H dehydrogenase (quinone): Krad_1341; NAD(P)H dehydrogenase (quinone): Krad_0086, Krad_0137, Krad_0862, Krad_2655.
- Menaquinone => Menaquinol. Menaquinone + H+ + NADH <=> Menaquinol + NAD+ (R02964, EC 1.6.5.2). Catalysed by NAD(P)H dehydrogenase (quinone): Krad_2859; NAD(P)H dehydrogenase (quinone): Krad_1341; NAD(P)H dehydrogenase (quinone): Krad_0086, Krad_0137, Krad_0862, Krad_2655.
- 2-Polyprenyl-6-methoxy-1,4-benzoquinone + S-Adenosyl-L-methionine <=> 2-Polyprenyl-3-methyl-6-methoxy-1,4-benzoquinone + S-Adenosyl-L-homocysteine (R08774). Catalysed by demethylmenaquinone methyltransferase / 2-methoxy-6-polyprenyl-1,4-benzoquinol methylase: Krad_0647.
